# Ether lipid metabolism - Variovorax paradoxus B4
KEGG pathway vpd00565
Organism: Variovorax paradoxus B4 (Prokaryotes > Bacteria > Betaproteobacteria > Variovorax)
Projected from a reference pathway through KEGG orthologs, so not all of it need apply to this organism.
Class: Metabolism > Lipid metabolism

Reactions
O-1-Alk-1-enyl-2-acyl-sn-glycero-3-phosphoethanolamine => 1-(1-Alkenyl)-sn-glycero-3-phosphoethanolamine. O-1-Alk-1-enyl-2-acyl-sn-glycero-3-phosphoethanolamine + H2O <=> 1-(1-Alkenyl)-sn-glycero-3-phosphoethanolamine + Carboxylate (R07379, EC 3.1.1.4). Catalysed by phospholipase A1/A2: VAPA_1c07750.
O-1-Alk-1-enyl-2-acyl-sn-glycero-3-phosphoethanolamine => 1-Alkenyl-2-acylglycerol. O-1-Alk-1-enyl-2-acyl-sn-glycero-3-phosphoethanolamine + H2O <=> 1-Alkenyl-2-acylglycerol + Ethanolamine phosphate (R07381, EC 3.1.4.3). Catalysed by phospholipase C: VAPA_1c09440, VAPA_1c11210, VAPA_1c11220, VAPA_1c32160.
1-Radyl-2-acyl-sn-glycero-3-phosphocholine => 1-Organyl-2-lyso-sn-glycero-3-phosphocholine. 1-Radyl-2-acyl-sn-glycero-3-phosphocholine + H2O <=> 1-Organyl-2-lyso-sn-glycero-3-phosphocholine + Carboxylate (R07387, EC 3.1.1.4). Catalysed by phospholipase A1/A2: VAPA_1c07750.
